One subsystem of Gut microbiome atlas model msp_0599, a genome-scale metabolic model of unclassified Prevotella (metagenomic species pangenome msp_0599): 4 reactions.
The model file names no subsystems; reactions are grouped by the subsystem or pathway that their identifiers have in BiGG, VMH, KEGG or MetaCyc, so a group may be only a fragment of its pathway.

- H2O + Inositol 1-phosphate => Phosphate + H+ + L-Inositol in the cytosol. myo-Inositol 1-phosphate phosphahydrolase (EC 3.1.3.25), no gene assigned.
- H2O + Inositol 4-phosphate => Phosphate + H+ + L-Inositol in the cytosol. myo-Inositol 4-phosphate phosphahydrolase (EC 3.1.3.25), no gene assigned.
- H2O + Phytate => Phosphate + H+ + Inositol 1,2,4,5,6-pentakisphosphate in the cytosol. myo-Inositol-hexakisphosphate 3-phosphohydrolase (EC 3.1.3.8, 3.1.3.62), no gene assigned.
- ATP + 1-Phosphatidyl-myo-inositol => ADP + Phosphatidylinositol 4-phosphate in the cytosol. ATP:1-Phosphatidyl-1D-myo-inositol 4-phosphotransferase (EC 2.7.1.67), no gene assigned.

Subsystem: Inositol phosphate metabolism